Pathway: Glyoxylate and dicarboxylate metabolism - Kosakonia calanthes
KEGG pathway kca00630
Organism: Kosakonia calanthes (Prokaryotes > Bacteria > Enterobacteria > Kosakonia)
Genes are placed on KEGG's reference pathway by orthology. The organism may not use every step.
Only part of this genome's gene assignments is listed here.
Class: Metabolism > Carbohydrate metabolism

Glyoxylate cycle (module M00012, complete in this genome)
1) Acetyl-CoA + Oxaloacetate <=> Citrate. Reaction R00351.
2) Citrate <=> cis-Aconitate. Citrate <=> cis-Aconitate + H2O (R01325, EC 4.2.1.3). Catalysed by aconitate hydratase 2 / 2-methylisocitrate dehydratase: acnB (AAEY27_18115); aconitate hydratase A / 2-methylisocitrate dehydratase: acnA (AAEY27_10765).
3) cis-Aconitate <=> Isocitrate. Isocitrate <=> cis-Aconitate + H2O (R01900, EC 4.2.1.3). Catalysed by aconitate hydratase 2 / 2-methylisocitrate dehydratase: acnB; aconitate hydratase A / 2-methylisocitrate dehydratase: acnA.
4) Isocitrate => Glyoxylate. Isocitrate <=> Succinate + Glyoxylate (R00479, EC 4.1.3.1). Catalysed by isocitrate/methylisocitrate lyase: aceA (AAEY27_20820).
5) Acetyl-CoA + Glyoxylate <=> (S)-Malate. (S)-Malate + CoA <=> Acetyl-CoA + H2O + Glyoxylate (R00472, EC 2.3.3.9). Catalysed by malate synthase: aceB (AAEY27_20825).
6) (S)-Malate <=> Oxaloacetate. (S)-Malate + NAD+ <=> Oxaloacetate + NADH + H+ (R00342, EC 1.1.1.37). Catalysed by malate dehydrogenase: mdh (AAEY27_02515).

Further reactions
2-Phosphoglycolate => Glycolate. 2-Phosphoglycolate + H2O <=> Glycolate + Orthophosphate (R01334, EC 3.1.3.18). Catalysed by phosphoglycolate phosphatase: gph (AAEY27_01860).
Glycine => L-Serine. 5,10-Methylenetetrahydrofolate + Glycine + H2O <=> Tetrahydrofolate + L-Serine (R00945, EC 2.1.2.1). Catalysed by glycine hydroxymethyltransferase: glyA (AAEY27_06170).
Hydroxypyruvate => D-Glycerate. D-Glycerate + NAD+ <=> Hydroxypyruvate + NADH + H+ (R01388, EC 1.1.1.29, 1.1.1.81). Catalysed by glycerate dehydrogenase: AAEY27_17160; glyoxylate/hydroxypyruvate/2-ketogluconate reductase: ghrB (AAEY27_00965); glyoxylate/hydroxypyruvate reductase: ghrA (AAEY27_13685).
Hydroxypyruvate => D-Glycerate. D-Glycerate + NADP+ <=> Hydroxypyruvate + NADPH + H+ (R01392, EC 1.1.1.79, 1.1.1.81). Catalysed by glyoxylate/hydroxypyruvate/2-ketogluconate reductase: ghrB; glyoxylate/hydroxypyruvate reductase: ghrA.
Glycine => Ammonia. Glycine + Tetrahydrofolate + NAD+ <=> 5,10-Methylenetetrahydrofolate + Ammonia + CO2 + NADH + H+ (R01221, EC 1.4.1.27). Catalysed by glycine cleavage system P protein (glycine dehydrogenase): gcvP (AAEY27_04175); dihydrolipoyl dehydrogenase: lpdA (AAEY27_18130); glycine cleavage system T protein (aminomethyltransferase): gcvT (AAEY27_04165); glycine cleavage system H protein: gcvH (AAEY27_04170).
Formate <=> CO2. Formate + NAD+ <=> H+ + CO2 + NADH (R00519, EC 1.17.1.9). Catalysed by formate dehydrogenase major subunit: fdnG (AAEY27_21875); formate dehydrogenase iron-sulfur subunit: fdxH (AAEY27_21880); formate dehydrogenase subunit gamma: fdoI (AAEY27_21885).
Glycolaldehyde <=> Glycolate. Glycolaldehyde + NAD+ + H2O <=> Glycolate + NADH + H+ (R01333, EC 1.2.1.21). Catalysed by lactaldehyde dehydrogenase / glycolaldehyde dehydrogenase: aldA (AAEY27_11055).
Glycolate <=> Glyoxylate. Glycolate + NADP+ <=> Glyoxylate + NADPH + H+ (R00465, EC 1.1.1.79). Catalysed by glyoxylate/hydroxypyruvate/2-ketogluconate reductase: ghrB; glyoxylate/hydroxypyruvate reductase: ghrA.
Glycolate <=> Glyoxylate. Glycolate + NAD+ <=> Glyoxylate + NADH + H+ (R00717, EC 1.1.1.29). Catalysed by glycerate dehydrogenase: AAEY27_17160.
L-Glutamate => L-Glutamine. ATP + L-Glutamate + Ammonia <=> ADP + Orthophosphate + L-Glutamine (R00253, EC 6.3.1.2). Catalysed by glutamine synthetase: glnA (AAEY27_21925).
D-Glycerate <=> 2-Hydroxy-3-oxopropanoate. D-Glycerate + NAD+ <=> 2-Hydroxy-3-oxopropanoate + NADH + H+ (R01745, EC 1.1.1.60). Catalysed by 2-hydroxy-3-oxopropionate reductase: garR (AAEY27_02975).
D-Glycerate <=> 2-Hydroxy-3-oxopropanoate. D-Glycerate + NADP+ <=> 2-Hydroxy-3-oxopropanoate + NADPH + H+ (R01747, EC 1.1.1.60). Catalysed by 2-hydroxy-3-oxopropionate reductase: garR.
Acetate => Acetyl-CoA. ATP + Acetate + CoA <=> AMP + Diphosphate + Acetyl-CoA (R00235, EC 6.2.1.1). Catalysed by acetyl-CoA synthetase: acs (AAEY27_20395).
(R,R)-Tartaric acid <=> Oxaloacetate. (R,R)-Tartaric acid <=> Oxaloacetate + H2O (R00339, EC 4.2.1.32). Catalysed by L(+)-tartrate dehydratase alpha subunit: ttdA (AAEY27_00315); L(+)-tartrate dehydratase beta subunit: ttdB (AAEY27_00310).
4-Hydroxy-2-oxoglutarate <=> Pyruvate + Glyoxylate (R00470, EC 4.1.3.42). Catalysed by 2-dehydro-3-deoxyphosphogluconate aldolase / (4S)-4-hydroxy-2-oxoglutarate aldolase: kdgA (AAEY27_09540).
N-Formylderivatives => Formate. 10-Formyltetrahydrofolate + H2O <=> Formate + Tetrahydrofolate (R00944, EC 3.5.1.10). Catalysed by formyltetrahydrofolate deformylase: purU (AAEY27_10550).

Modules complete in this genome
Glyoxylate cycle (M00012)
Glycine cleavage system (M00621)
